Pathway: Selenocompound metabolism - Acholeplasma hippikon
KEGG pathway ahk00450
Organism: Acholeplasma hippikon (Prokaryotes > Bacteria > Mycoplasmatota > Acholeplasma)
Genes are placed on KEGG's reference pathway by orthology. The organism may not use every step.
Only part of this genome's gene assignments is listed here.
Class: Metabolism > Metabolism of other amino acids

Reactions:
  L-Selenocysteine => L-Alanine + Hydrogen selenide. L-Selenocysteine + Reduced acceptor <=> Hydrogen selenide + L-Alanine + Acceptor (R03599, EC 4.4.1.16). Catalysed by cysteine desulfurase / selenocysteine lyase: csd (NCTC10172_01233).
  L-Selenomethionine => Selenomethionyl-tRNA(Met). ATP + L-Selenomethionine + tRNA(Met) <=> AMP + Diphosphate + Selenomethionyl-tRNA(Met) (R04773, EC 6.1.1.10). Catalysed by methionyl-tRNA synthetase: metG (NCTC10172_00966).
  Selenite => Hydrogen selenide. Hydrogen selenide + 3 NADP+ + 3 H2O <=> Selenite + 3 NADPH + 5 H+ (R03596, EC 1.8.1.9). Catalysed by thioredoxin reductase (NADPH): trxB (NCTC10172_00975), trxB_2 (NCTC10172_01153).
  Methylselenic acid => Methaneselenol. 2 NADPH + 2 H+ + Methylselenic acid <=> 2 NADP+ + 2 H2O + Methaneselenol (R09372, EC 1.8.1.9). Catalysed by thioredoxin reductase (NADPH): trxB, trxB_2.
